Organism: Aquilegia oxysepala
Source: MapMan bin assignment (PLAZA 5.0)

Genes assigned to this bin (11):
Aqoxy1G00526, Aqoxy2G02747, Aqoxy1G02072, Aqoxy3G03308, Aqoxy3G01724, Aqoxy4G03117, Aqoxy1G00103, Aqoxy7G00266, Aqoxy4G00370, Aqoxy6G01204, Aqoxy7G00928

MapMan bin: Protein homeostasis > ubiquitin-proteasome system > ubiquitin-fold protein conjugation > ubiquitin conjugation (ubiquitylation) > ubiquitin-conjugating E2 protein (UBC)
Identifier: 19.2.2.1.3
Parent bin: Protein homeostasis > ubiquitin-proteasome system > ubiquitin-fold protein conjugation > ubiquitin conjugation (ubiquitylation)
